Organism: Porphyromonas asaccharolytica DSM 20707. Proteins placed by automatic annotation (unreviewed entries).

Sub-pathway: protein N(6)-(lipoyl)lysine from octanoyl-[acyl-carrier-protein]
Step 1 of 2: lipoyl(octanoyl) transferase (EC 2.3.1.181). Genes: lipB (Poras_1205, F4KLR1)
  octanoyl-[ACP] + L-lysyl-[protein] = N(6)-octanoyl-L-lysyl-[protein] + holo-[ACP] + H(+) [RHEA:17665]
Step 2 of 2: lipoyl synthase (EC 2.8.1.8). Genes: lipA (Poras_1655, F4KJG4)
  [[Fe-S] cluster scaffold protein carrying a second [4Fe-4S](2+) cluster] + N(6)-octanoyl-L-lysyl-[protein] + 2 oxidized [2Fe-2S]-[ferredoxin] + 2 S-adenosyl-L-methionine + 4 H(+) = [[Fe-S] cluster scaffold protein] + N(6)-[(R)-dihydrolipoyl]-L-lysyl-[protein] + 4 Fe(3+) + 2 hydrogen sulfide + 2 5'-deoxyadenosine + 2 L-methionine + 2 reduced [2Fe-2S]-[ferredoxin] [RHEA:16585]

Pathway: protein lipoylation via endogenous pathway (protein modification) in Porphyromonas asaccharolytica DSM 20707.
